Prephenate biosynthesis in Paenibacillus lutimineralis

Class: Metabolic intermediate biosynthesis. Proteins placed by automatic annotation (unreviewed entries).

Sub-pathway: prephenate from chorismate
Step 1 of 1: chorismate mutase (EC 5.4.99.5). Genes: aroH (EI981_10365, A0A3S9UWY0)
  chorismate = prephenate [RHEA:13897]
